Organism: Oryza sativa ssp. indica
Source: MapMan bin assignment (PLAZA 5.0)

Phytoene synthase (3):
OsR498G0917935000.01, OsR498G0613340000.01, OsR498G1222144900.01

Phytoene desaturase (1):
OsR498G0305342900.01

Zeta-carotene isomerase (1):
OsR498G1221366900.01

Zeta-carotene desaturase (1):
OsR498G0713713900.01

Lycopene epsilon cyclase (1):
OsR498G0101403500.01

Lycopene beta cyclase (1):
OsR498G0203132400.01

Isomerase (1):
OsR498G1120394100.01

MapMan bin: Secondary metabolism > terpenoids > carotenoid biosynthesis > carotenes
Identifier: 9.1.6.1
Parent bin: Secondary metabolism > terpenoids > carotenoid biosynthesis
Child terms with annotated genes: Secondary metabolism > terpenoids > carotenoid biosynthesis > carotenes > phytoene synthase (PSY) (3); Secondary metabolism > terpenoids > carotenoid biosynthesis > carotenes > phytoene desaturase (PDS) (1); Secondary metabolism > terpenoids > carotenoid biosynthesis > carotenes > zeta-carotene isomerase (Z-ISO) (1); Secondary metabolism > terpenoids > carotenoid biosynthesis > carotenes > zeta-carotene desaturase (ZDS) (1); Secondary metabolism > terpenoids > carotenoid biosynthesis > carotenes > lycopene epsilon cyclase (LCY-e) (1); Secondary metabolism > terpenoids > carotenoid biosynthesis > carotenes > lycopene beta cyclase (LCY-b) (1); Secondary metabolism > terpenoids > carotenoid biosynthesis > carotenes > carotenoid isomerase (CrtISO) (1)
